UMP biosynthesis via de novo pathway in Galliscardovia ingluviei

Class: Pyrimidine metabolism. Proteins placed by automatic annotation (unreviewed entries).

Sub-pathway: (S)-dihydroorotate from bicarbonate
Step 1 of 3: carbamoyl-phosphate synthase (glutamine-hydrolyzing) (EC 6.3.5.5); glutaminase (EC 3.5.1.2). Genes: carA (GCM10007377_01350, A0A8J3F0Q9)
  hydrogencarbonate + L-glutamine + 2 ATP + H2O = carbamoyl phosphate + L-glutamate + 2 ADP + phosphate + 2 H(+) [RHEA:18633]
  L-glutamine + H2O = L-glutamate + NH4(+) [RHEA:15889]
Step 1 of 3: carbamoyl-phosphate synthase (glutamine-hydrolyzing) (EC 6.3.5.5); carbamoyl-phosphate synthase (ammonia) (EC 6.3.4.16). Genes: carB (GCM10007377_01360, A0A8J3AFV9)
  hydrogencarbonate + L-glutamine + 2 ATP + H2O = carbamoyl phosphate + L-glutamate + 2 ADP + phosphate + 2 H(+) [RHEA:18633]
  hydrogencarbonate + NH4(+) + 2 ATP = carbamoyl phosphate + 2 ADP + phosphate + 2 H(+) [RHEA:18029]
Step 2 of 3: aspartate carbamoyltransferase (EC 2.1.3.2). Genes: pyrB (GCM10007377_06100, A0A8J3AMN4)
  carbamoyl phosphate + L-aspartate = N-carbamoyl-L-aspartate + phosphate + H(+) [RHEA:20013]

Sub-pathway: UMP from orotate
Step 1 of 2: orotate phosphoribosyltransferase (EC 2.4.2.10). Genes: pyrE (GCM10007377_06040, A0A8J3AGK0)
  orotidine 5'-phosphate + diphosphate = orotate + 5-phospho-alpha-D-ribose 1-diphosphate [RHEA:10380]
Step 2 of 2: orotidine-5'-phosphate decarboxylase (EC 4.1.1.23). Genes: GCM10007377_01370 (A0A8J3AEM5), pyrF (GCM10007377_06070, A0A8J3EVW5)
  orotidine 5'-phosphate + H(+) = UMP + CO2 [RHEA:11596]

Not placed at a step:
Member. Genes: pyrD (GCM10007377_06050, A0A8J3EYL7)
  (S)-dihydroorotate + A = orotate + AH2 [RHEA:18073]
